EMBL GEMs Arthrobacter cupressi CGMCC 1 10783: Glyoxylate Metabolism
Organism: Arthrobacter cupressi CGMCC 1 10783
3 reactions and 3 genes.
The model file names no subsystems; reactions are grouped by the subsystem or pathway that their identifiers have in BiGG, VMH, KEGG or MetaCyc, so a group may be only a fragment of its pathway.

1. Glyoxalate carboligase (GLXCL), EC 4.1.1.47
   2 Glyoxylate + H+ -> 2-Hydroxy-3-oxopropanoate + CO2  (cytosol)
   Genes: WP_074586729.1

2. Glycerate kinase (GLYCK), EC 2.7.1.31
   ATP + (R)-Glycerate -> 3-Phospho-D-glycerate + ADP + H+  (cytosol)
   Genes: WP_074586728.1 or WP_074588651.1

3. OXACOAL, EC 6.2.1.8
   ATP + Coenzyme A + Oxalate -> AMP + Oxalyl-CoA + Diphosphate  (cytosol)